One subsystem of EMBL GEMs Belnapia moabensis DSM 16746, a genome-scale metabolic model of Belnapia moabensis DSM 16746: 7 reactions and 7 genes.
The model file names no subsystems; reactions are grouped by the subsystem or pathway that their identifiers have in BiGG, VMH, KEGG or MetaCyc, so a group may be only a fragment of its pathway.

reaction | equation | compartment | EC | gene rule | PMID
4 hydroxyphenylacetate 3 monooxygenase FADH2 | Flavin adenine dinucleotide reduced + O2 + 4-Hydroxyphenylacetate -> Flavin adenine dinucleotide oxidized + H2O + 3-4-Dihydroxyphenylacetate | cytosol | 1.14.14.9 | WP_043342311.1 | -
3 4 dihydroxyphenylacetate 2 3 dioxygenase | O2 + 3-4-Dihydroxyphenylacetate -> H+ + 2-Hydroxy-5-carboxymethylmuconate-Semialdehyde | cytosol | 1.13.11.15 | WP_043340796.1 | -
4 carboxy 2 hydroxymuconate 6 semialdehyde dehydrogenase | H2O + Nicotinamide adenine dinucleotide + 2-Hydroxy-5-carboxymethylmuconate-Semialdehyde -> 2 H+ + Nicotinamide adenine dinucleotide - reduced + 5-Carboxymethyl-2-hydroxymuconate | cytosol | 1.2.1.60 | WP_084112273.1 | -
4 hydroxyphenylacetate 3 monooxygenase nadh | H+ + Nicotinamide adenine dinucleotide - reduced + O2 + 4-Hydroxyphenylacetate -> H2O + Nicotinamide adenine dinucleotide + 3-4-Dihydroxyphenylacetate | cytosol | 1.14.14.9 | WP_043342311.1 | -
5 carboxy 2 oxohept 3 enedioate decarboxylation | H+ + 5-Carboxy-2-oxohept-3-enedioate -> CO2 + 2-Hydroxyhepta-2-4-dienedioate | cytosol | - | WP_043339202.1 or WP_043342514.1 | -
2hh24dd hydratase | H2O + 2-Hydroxyhepta-2-4-dienedioate -> 4-Hydroxy-2-ketopimelate | cytosol | - | WP_043342694.1 | -
4h2kpi Lyase | 4-Hydroxy-2-ketopimelate -> Pyruvate + Succinic semialdehyde | cytosol | 4.1.2.52 | WP_043337841.1 | -

Subsystem: 4 hydroxyphenylacetate catabolism